L-isoleucine biosynthesis in Amycolatopsis japonica

Class: Amino-acid biosynthesis. Proteins placed by automatic annotation (unreviewed entries).

Sub-pathway: 2-oxobutanoate from L-threonine
Step 1 of 1: threonine ammonia-lyase (EC 4.3.1.19). Genes: ilvA (AJAP_08010, A0A075UK26)
  L-threonine = 2-oxobutanoate + NH4(+) [RHEA:22108]

Sub-pathway: 2-oxobutanoate from pyruvate
Step 1 of 3: (R)-citramalate synthase (EC 2.3.3.21). Genes: AJAP_08300 (A0A075UK74)
  pyruvate + acetyl-CoA + H2O = (3R)-citramalate + CoA + H(+) [RHEA:19045]

Sub-pathway: L-isoleucine from 2-oxobutanoate
Step 1 of 4: acetolactate synthase (EC 2.2.1.6). Genes: ilvB1 (AJAP_08235, A0A075UPW4), ilvH (AJAP_08240, A0A075UWF3)
  2 pyruvate + H(+) = (2S)-2-acetolactate + CO2 [RHEA:25249]
Step 2 of 4: ketol-acid reductoisomerase (NADP(+)) (EC 1.1.1.86); ketol-acid reductoisomerase [NAD(P)(+)] (EC 1.1.1.383). Genes: ilvC (AJAP_08245, A0A075UQ92)
  (2R)-2,3-dihydroxy-3-methylbutanoate + NADP(+) = (2S)-2-acetolactate + NADPH + H(+) [RHEA:22068]
  (2R,3R)-2,3-dihydroxy-3-methylpentanoate + NADP(+) = (S)-2-ethyl-2-hydroxy-3-oxobutanoate + NADPH + H(+) [RHEA:13493]
Step 3 of 4: dihydroxy-acid dehydratase (EC 4.2.1.9). Genes: ilvD3 (AJAP_08225, A0A075UK63)
  (2R)-2,3-dihydroxy-3-methylbutanoate = 3-methyl-2-oxobutanoate + H2O [RHEA:24809]
  (2R,3R)-2,3-dihydroxy-3-methylpentanoate = (S)-3-methyl-2-oxopentanoate + H2O [RHEA:27694]
Step 3 of 4: dihydroxy-acid dehydratase (EC 4.2.1.9). Genes: ilvD (AJAP_21135, A0A075V2V9)
  (2R,3R)-2,3-dihydroxy-3-methylpentanoate = (S)-3-methyl-2-oxopentanoate + H2O [RHEA:27694]
  (2R)-2,3-dihydroxy-3-methylbutanoate = 3-methyl-2-oxobutanoate + H2O [RHEA:24809]
Step 4 of 4: branched-chain-amino-acid transaminase (EC 2.6.1.42). Genes: ilvE (AJAP_10725, A0A075UXU5)
  L-leucine + 2-oxoglutarate = 4-methyl-2-oxopentanoate + L-glutamate [RHEA:18321]
  L-valine + 2-oxoglutarate = 3-methyl-2-oxobutanoate + L-glutamate [RHEA:24813]
  L-isoleucine + 2-oxoglutarate = (S)-3-methyl-2-oxopentanoate + L-glutamate [RHEA:24801]
